MapMan bin: Photosynthesis > photophosphorylation > cytochrome b6/f complex > assembly
Species: Arabidopsis thaliana
Database: MapMan bin assignment (PLAZA 5.0)
Identifier: 1.1.2.9
Parent bin: Photosynthesis > photophosphorylation > cytochrome b6/f complex
Child terms with annotated genes: Photosynthesis > photophosphorylation > cytochrome b6/f complex > assembly > CCB cytochrome b6 maturation system (system IV) (4); Photosynthesis > photophosphorylation > cytochrome b6/f complex > assembly > CCS cytochrome f/c6 maturation system (system II) (3); Photosynthesis > photophosphorylation > cytochrome b6/f complex > assembly > assembly factor (HCF153) (1); Photosynthesis > photophosphorylation > cytochrome b6/f complex > assembly > assembly factor (HCF222) (1); Photosynthesis > photophosphorylation > cytochrome b6/f complex > assembly > assembly factor (HCF164) (1); Photosynthesis > photophosphorylation > cytochrome b6/f complex > assembly > assembly factor (DAC) (1)

Photosynthesis > photophosphorylation > cytochrome b6/f complex > assembly > CCB cytochrome b6 maturation system (system IV) (4):
CCB1 CCB3 CCB4 HCF208

Photosynthesis > photophosphorylation > cytochrome b6/f complex > assembly > CCS cytochrome f/c6 maturation system (system II) (3):
AT1G49380 CcdA ccsA

Photosynthesis > photophosphorylation > cytochrome b6/f complex > assembly > assembly factor (HCF153) (1):
HCF153

Photosynthesis > photophosphorylation > cytochrome b6/f complex > assembly > assembly factor (HCF222) (1):
- AT5G15802 (chaperone)

Photosynthesis > photophosphorylation > cytochrome b6/f complex > assembly > assembly factor (HCF164) (1):
HCF164

Photosynthesis > photophosphorylation > cytochrome b6/f complex > assembly > assembly factor (DAC) (1):
- DAC (uncharacterized protein)
